Pyruvate fermentation to lactate in Heliomicrobium modesticaldum Ice1

Class: Fermentation. Proteins placed by automatic annotation (unreviewed entries).

Sub-pathway: (S)-lactate from pyruvate
Step 1 of 1: L-lactate dehydrogenase (EC 1.1.1.27). Genes: ldh (HM1_2756, B0TC12)
  (S)-lactate + NAD(+) = pyruvate + NADH + H(+) [RHEA:23444]
